Valine, leucine and isoleucine degradation in Marivita cryptomonadis CL SK44
Subsystem of EMBL GEMs Marivita cryptomonadis CL SK44, a genome-scale metabolic model of Marivita cryptomonadis CL SK44. It holds 5 reactions and 1 gene.
The model file names no subsystems; reactions are grouped by the subsystem or pathway that their identifiers have in BiGG, VMH, KEGG or MetaCyc, so a group may be only a fragment of its pathway.

1. 3-hydroxyacyl-CoA dehydratase (3-hydroxyisobutyryl-CoA) (mitochondria) (ECOAH12), EC 4.2.1.17
   H2O + 2-Methylprop-2-enoyl-CoA -> (S)-3-Hydroxyisobutyryl-CoA  (cytosol)

2. 2 Methylprop 2 enoyl CoA  2 Methylbut 2 enoyl CoA (ECOAH9ir), EC 4.2.1.17
   H2O + Trans-2-Methylbut-2-enoyl-CoA <-> (S)-3-Hydroxy-2-methylbutyryl-CoA  (cytosol)

3. 3 hydroxyacyl CoA dehydrogenase  2 Methylacetoacetyl CoA (HACD9), EC 1.1.1.35
   Nicotinamide adenine dinucleotide + (S)-3-Hydroxy-2-methylbutyryl-CoA <-> H+ + Nicotinamide adenine dinucleotide - reduced + 2-Methyl-3-acetoacetyl-CoA  (cytosol)

4. 2-Methylacetyl-CoA thiolase (MACCOAT), EC 2.3.1.9
   Coenzyme A + 2-Methyl-3-acetoacetyl-CoA -> Acetyl-CoA + Propanoyl-CoA  (cytosol)
   Genes: MCRY_RS12570

5. 2-oxoisovalerate dehydrogenase (acylating; 3-methyl-2-oxopentanoate) (OIVD3), EC 1.2.1.25
   (S)-3-Methyl-2-oxopentanoate + Coenzyme A + Nicotinamide adenine dinucleotide -> CO2 + Nicotinamide adenine dinucleotide - reduced + 2-Methylbutanoyl-CoA  (cytosol)